A KEGG organism pathway
Organism: Myxococcus landrumensis (Prokaryotes > Bacteria > Myxococcota > Myxococcus)
Projected from a reference pathway through KEGG orthologs, so not all of it need apply to this organism.
Only part of this genome's gene assignments is listed here.

Reactions
Succinate + Quinone => Fumarate + Hydroquinone. Quinone + Succinate <=> Hydroquinone + Fumarate (R02164, EC 1.3.5.1). Catalysed by succinate dehydrogenase flavoprotein subunit: sdhA (JY572_04625); succinate dehydrogenase iron-sulfur subunit: sdhB (JY572_04630).
Ubiquinone + NADH + H+ => Ubiquinol + NAD+. Ubiquinone + NADH + H+ + 4 H+ <=> Ubiquinol + NAD+ + 4 H+ (R11945, EC 7.1.1.2). Catalysed by NADH-quinone oxidoreductase subunit E: JY572_20890; NADH-quinone oxidoreductase subunit F: nuoF (JY572_20895); NADH-quinone oxidoreductase subunit K: nuoK (JY572_20905); NADH-quinone oxidoreductase subunit M: JY572_20915; NADH-quinone oxidoreductase subunit N: JY572_20920.

Other genes on the map
JY572_36415: cbb3-type cytochrome c oxidase subunit 3 [K00407]
ppk1 (JY572_26375): polyphosphate kinase [K00937; EC 2.7.4.1]
atpB (JY572_24490): F-type H+-transporting ATPase subunit a [K02108]
atpF (JY572_24480): F-type H+-transporting ATPase subunit b [K02109]
atpD (JY572_29700): F-type H+/Na+-transporting ATPase subunit beta [K02112; EC 7.1.2.2, 7.2.2.1]
atpH (JY572_29215): F-type H+-transporting ATPase subunit delta [K02113]
atpG (JY572_29690): F-type H+-transporting ATPase subunit gamma [K02115]
cyoE (JY572_37540): heme o synthase [K02257; EC 2.5.1.141]
ctaD (JY572_33595): cytochrome c oxidase subunit I [K02274; EC 7.1.1.9]
coxB (JY572_33600): cytochrome c oxidase subunit II [K02275; EC 7.1.1.9]
JY572_33590: cytochrome c oxidase subunit 3 family protein [K02276; EC 7.1.1.9]
JY572_33585: cytochrome C oxidase subunit IV family protein [K02277; EC 7.1.1.9]

The pathway described above: Oxidative phosphorylation - Myxococcus landrumensis
KEGG pathway mlan00190
Class: Metabolism > Energy metabolism

Modules complete in this genome
Cytochrome c oxidase, cbb3-type (M00156)
NADH:quinone oxidoreductase, prokaryotes (M00144)
Cytochrome c oxidase, prokaryotes (M00155)
F-type ATPase, prokaryotes and chloroplasts (M00157)
